Pathway: Arginine biosynthesis - Triplophysa rosa
KEGG pathway tros00220
Organism: Triplophysa rosa (Eukaryotes > Animals > Fishes > Cypriniformes)
Genes are placed on KEGG's reference pathway by orthology. The organism may not use every step.
Class: Metabolism > Amino acid metabolism

Arginine biosynthesis, ornithine => arginine (module M00844, complete in this genome):
1. Carbamoyl phosphate + L-Ornithine => L-Citrulline. Carbamoyl phosphate + L-Ornithine <=> Orthophosphate + L-Citrulline (R01398, EC 2.1.3.3). Catalysed by ornithine carbamoyltransferase: otc (130548564).
2. L-Citrulline + L-Aspartate => N-(L-Arginino)succinate. ATP + L-Citrulline + L-Aspartate <=> AMP + Diphosphate + N-(L-Arginino)succinate (R01954, EC 6.3.4.5). Catalysed by argininosuccinate synthase: ass1 (130570984).
3. N-(L-Arginino)succinate => L-Arginine + Fumarate. N-(L-Arginino)succinate <=> Fumarate + L-Arginine (R01086, EC 4.3.2.1). Catalysed by argininosuccinate lyase: asl (130570258).

Ornithine-ammonia cycle (module M00978, partly present):
1. Ammonia => L-Glutamine. ATP + L-Glutamate + Ammonia <=> ADP + Orthophosphate + L-Glutamine (R00253, EC 6.3.1.2). Catalysed by glutamine synthetase: 130545767, glula (130554845), 130569764, 130569862.
2. L-Glutamine => Carbamoyl phosphate. 2 ATP + L-Glutamine + HCO3- + H2O <=> 2 ADP + Orthophosphate + L-Glutamate + Carbamoyl phosphate (R00575, EC 6.3.5.5). Catalysed by carbamoyl-phosphate synthase / aspartate carbamoyltransferase / dihydroorotase: cad (130565431).
3. Carbamoyl phosphate => L-Citrulline. Reaction R01398 (otc), as in step 1 of module M00844.
4. L-Citrulline => N-(L-Arginino)succinate. Reaction R01954 (ass1), as in step 2 of module M00844.
5. N-(L-Arginino)succinate => L-Arginine. Reaction R01086 (asl), as in step 3 of module M00844.
6. L-Arginine => CO2 + Ammonia. Reaction R13308. No gene is listed for this step.

Further reactions:
* N-Acetylornithine => L-Ornithine. N-Acetylornithine + H2O <=> Acetate + L-Ornithine (R00669, EC 3.5.1.14). Catalysed by aminoacylase: 130549214.
* L-Arginine => L-Ornithine + Urea. L-Arginine + H2O <=> L-Ornithine + Urea (R00551, EC 3.5.3.1). Catalysed by arginase: arg2 (130558824), arg1 (130569105).
* L-Glutamate <=> Ammonia. L-Glutamate + NAD+ + H2O <=> 2-Oxoglutarate + Ammonia + NADH + H+ (R00243, EC 1.4.1.3). Catalysed by glutamate dehydrogenase (NAD(P)+): glud1a (130559362), glud1b (130568816).
* L-Glutamate <=> Ammonia. L-Glutamate + NADP+ + H2O <=> 2-Oxoglutarate + Ammonia + NADPH + H+ (R00248, EC 1.4.1.3). Catalysed by glutamate dehydrogenase (NAD(P)+): glud1a, glud1b.
* L-Arginine <=> L-Citrulline. 2 L-Arginine + 4 Oxygen + 3 NADPH + 3 H+ <=> 2 Nitric oxide + 2 L-Citrulline + 3 NADP+ + 4 H2O (R00557, EC 1.14.13.39). Catalysed by nitric-oxide synthase, brain: nos1 (130568910); nitric-oxide synthase, inducible: nos2b (130565177), nos2a (130570441).
* L-Glutamine => Ammonia. L-Glutamine + H2O <=> L-Glutamate + Ammonia (R00256, EC 3.5.1.2, 6.3.5.5). Catalysed by glutaminase: gls2b (130548729), glsa (130549107), glsl (130552186), glsb (130555684), gls2a (130567972); carbamoyl-phosphate synthase / aspartate carbamoyltransferase / dihydroorotase: cad.
* 2-Oxoglutarate => L-Glutamate. L-Alanine + 2-Oxoglutarate <=> Pyruvate + L-Glutamate (R00258, EC 2.6.1.2). Catalysed by alanine transaminase: gptl (130550933), 130554353, gpt (130554666), gpt2 (130558544), si:ch211-217a12.1 (130569114).
* 2-Oxoglutarate => L-Glutamate. L-Aspartate + 2-Oxoglutarate <=> Oxaloacetate + L-Glutamate (R00355, EC 2.6.1.1). Catalysed by aspartate aminotransferase, cytoplasmic: got1 (130559666), got1l1 (130568332); aspartate aminotransferase, mitochondrial: got2b (130559128), got2a (130563059).

Modules complete in this genome:
* Arginine biosynthesis, ornithine => arginine (M00844)
